Organism: Mus musculus (translated from human by orthology)
Evidence: text mining, prediction, high-throughput screens or automatic expansion of pathway diagrams; not curated as such by hand

Text-mined or predicted regulation:
Transcription factors without a cited paper, each regulates transcription of [this gene product]: Cebpa [HOCOMOCO, JASPAR, PAZAR, DoRothEA confidence C]; Ctcf, Foxa1, Tfap2c [PAZAR, DoRothEA confidence D]

Target: Umod
Identifier: Q91X17
Protein name: Uromodulin